DIMBOA-glucoside biosynthesis

Organism: Zea mays B97
Source: MaizeGDB_E2P2_B97 E2P2 pathway table (computationally predicted pathway/genome database)

Reactions in order:
1. DIBOA-β-D-glucoside + dioxygen + 2-oxoglutarate => TRIBOA-β-D-glucoside + succinate + CO2 (EC 1.14.11.59; RXN-6685)
   no enzyme is linked to this step in the database
2. S-adenosyl-L-methionine + TRIBOA-β-D-glucoside => DIMBOA-β-D-glucoside + S-adenosyl-L-homocysteine + H+ (EC 2.1.1.241; RXN-6687)
   enzyme: 2,4,7-trihydroxy-1,4-benzoxazin-3-one-glucoside 7-O-methyltransferase, encoded by Zm00018ab175400, Zm00018ab175410, Zm00018ab176210

Genes (3): Zm00018ab175400, Zm00018ab175410, Zm00018ab176210

Identifier: PWY-6950
Synonyms: DIMBOA biosynthesis
Pathway class: Phytoalexin Biosynthesis
Linked pathways: DIMBOA-β-D-glucoside -> S-adenosyl-L-methionine + DIMBOA-β-D-glucoside => H+ + HMDBOA-Glc + S-adenosyl-L-homocysteine; DIBOA-glucoside biosynthesis
Expected taxonomic range: Magnoliopsida
Expected taxonomic range: Magnoliopsida
References: PMID 18192444, 12359519, 19577780, 10804466, 12239364

Summary (from the reference record of this pathway):
General Background Benzoxazinoids were identified in the early 1960s as secondary metabolites of the grasses (including the major agricultural crops maize (Zea mays), wheat (Triticum aestivum), and rye (Secale cereale)) that function as natural pesticides and exhibit allelopathic properties [PMID 10804466]. Benzoxazinoids are synthesized in two subfamilies of the Poaceae and sporadically in single species of the dicots [PMID 19577780]. They play an important role in defense against pests such as insects, pathogenic fungi and bacteria. The most common benzoxazinoids are DIBOA and DIMBOA. Since the aglycone benzoxazinoids are autotoxic, they are stored in glucosylated forms that have reduced chemical reactivity [PMID 10804466]. The glucosides are stored in the vacuoles [PMID 12239364]. This allows the plants to store the toxic compounds in anticipation of pathogen attacks, prompting the suggestion to name these compounds "phytoanticipins". For the sythesis of DIBOA-β-D-glucoside, please see DIBOA-glucoside biosynthesis. About This Pathway While DIBOA is the main benzoxazinoid in some plants, including barley, in most other benzoxazinoid-producing plants, such as maize, DIBOA-β-D-glucoside is further converted to DIMBOA-β-D-glucoside [PMID 19577780] by a two-step hydroxylation/methylation at position C7, catalyzed by Bx6 and Bx7, respectively [PMID 18192444]. In addition, DIMBOA-β-D-glucoside has been reported to be further methylated in maize into HMDBOA-glucoside [PMID 12359519]. HMDBOA-glucoside is relatively lipophilic amongst benzoxazinoid glucosides, a property that may affect its absorption by pathogens at the site of interaction [PMID 12359519]. A number of defense reaction elicitors (chitin and chitosan fragments, heavy metal ions such as copper and jasmonic acid) have been shown to lead to the production of HDMBOA-glucoside in wheat, maize and Job's Tears plants [PMID 11314951, 12359519].
